7,8-dihydroneopterin triphosphate biosynthesis in Brevibacterium aurantiacum

Class: Cofactor biosynthesis. Proteins placed by automatic annotation (unreviewed entries).

Sub-pathway: 7,8-dihydroneopterin triphosphate from GTP
Step 1 of 1: GTP cyclohydrolase I (EC 3.5.4.16). Genes: folE (BAUR9175_02551, A0A2H1JKU5), folE (FO013_08195, A0A556CH84)
  GTP + H2O = 7,8-dihydroneopterin 3'-triphosphate + formate + H(+) [RHEA:17473]
